Glycine biosynthesis in Sphingomonas paucimobilis NBRC 13935

Class: Amino-acid biosynthesis. Proteins placed by automatic annotation (unreviewed entries).

Sub-pathway: glycine from L-serine
Step 1 of 1: glycine hydroxymethyltransferase (EC 2.1.2.1). Genes: glyA (SP6_18_00520, A0A0C9NB39), glyA (SP6_30_02130, A0A0C9NCP4)
  (6R)-5,10-methylene-5,6,7,8-tetrahydrofolate + glycine + H2O = (6S)-5,6,7,8-tetrahydrofolate + L-serine [RHEA:15481]
